Pathway: Galactose metabolism - Methanobacterium congolense
KEGG pathway mcub00052
Organism: Methanobacterium congolense (Prokaryotes > Archaea > Methanobacteriota > Methanobacterium)
Genes are placed on KEGG's reference pathway by orthology. The organism may not use every step.
Class: Metabolism > Carbohydrate metabolism

## Reactions
- UDP-alpha-D-galactose <=> UDP-glucose. UDP-glucose <=> UDP-alpha-D-galactose (R00291, EC 5.1.3.2). Catalysed by UDP-glucose 4-epimerase: exoB (MCBB_0552).
- D-Glucose 1-phosphate <=> UDP-glucose. UTP + D-Glucose 1-phosphate <=> Diphosphate + UDP-glucose (R00289, EC 2.7.7.9). Catalysed by UTP--glucose-1-phosphate uridylyltransferase: gtaB (MCBB_0551).
- D-Glucose 1-phosphate <=> alpha-D-Glucose 6-phosphate (R00959, EC 5.4.2.2). Catalysed by phosphomannomutase / phosphoglucomutase: MCBB_0186, glmM_3 (MCBB_1474).
